# Apol2
Organism: Rattus norvegicus (translated from human by orthology)
Evidence: text mining, prediction, high-throughput screens or automatic expansion of pathway diagrams; not curated as such by hand
Identifier: M0RBH1

Text-mined or predicted regulation:
1. Transcription factors without a cited paper, each regulates transcription of Apol2: A0A8I5ZMQ8, Ets1, Foxa1, Foxp1, Hnf4a [PAZAR, DoRothEA confidence D]; F7EYG9 [ARACNe-GTEx, ReMap, DoRothEA confidence C]; Irf1 [ARACNe-GTEx, HOCOMOCO, JASPAR, ReMap, DoRothEA confidence B]; Irf2 [HOCOMOCO, JASPAR, ReMap, DoRothEA confidence C]; Prdm1 [ENCODE-proximal, HOCOMOCO, JASPAR, ReMap, DoRothEA confidence C]